Pathway: Methane metabolism - Vreelandella olivaria
KEGG pathway hol00680
Organism: Vreelandella olivaria (Prokaryotes > Bacteria > other Gammaproteobacteria > Vreelandella)
The steps and any description are KEGG's general ones. This genome's genes are matched to them by orthology.
Class: Metabolism > Energy metabolism

Methane is metabolized principally by methanotrophs and methanogens in the global carbon cycle. Methanotrophs consume methane as the only source of carbon, while methanogens produce methane as a metabolic byproduct. Methylotrophs, which are microorganisms that can obtain energy for growth by oxidizing one-carbon compounds, such as methanol and methane, are situated between methanotrophs and methanogens. Methanogens can obtain energy for growth by converting a limited number of substrates to methane under anaerobic conditions. Three types of methanogenic pathways are known: CO2 to methane, methanol to methane, and acetate to methane. Methanogens use 2-mercaptoethanesulfonate (CoM; coenzyme M) as the terminal methyl carrier in methanogenesis and have four enzymes for CoM biosynthesis. Coenzyme B-Coenzyme M heterodisulfide reductase (Hdr), requiring for the final reaction steps of methanogenic pathway, is divided into two types: cytoplasmic HdrABC in most methanogens and membrane-bound HdrED in Methanosarcina species. In methanotrophs and methyltrophs methane is oxidized to form formaldehyde, which is at the diverging point for further oxidation to CO2 for energy source and assimilation for biosynthesis. There are three pathways that convert formaldehyde to C2 or C3 compounds: serine pathway, ribulose monophosphate pathway, and xylulose monophosphate pathway. The first two pathways are found in prokaryotes and the third is found in yeast. As a special case of methylotrophs, various amines can be used as carbon sources in trimethylamine metabolism.

[Formaldehyde assimilation, serine pathway (module M00346, partly present)]
Step 1: Glycine => L-Serine. 5,10-Methylenetetrahydrofolate + Glycine + H2O <=> Tetrahydrofolate + L-Serine (R00945, EC 2.1.2.1). Catalysed by glycine hydroxymethyltransferase: glyA2 (HORIV_20680).
Step 2: L-Serine => Hydroxypyruvate. Reaction R00588. No gene is listed for this step.
Step 3: Hydroxypyruvate => D-Glycerate. D-Glycerate + NAD+ <=> Hydroxypyruvate + NADH + H+ (R01388, EC 1.1.1.29). Catalysed by glycerate dehydrogenase: HORIV_36870.
Step 4: D-Glycerate => 2-Phospho-D-glycerate. Reaction R08572. No gene is listed for this step.
Step 5: 2-Phospho-D-glycerate <=> Phosphoenolpyruvate. 2-Phospho-D-glycerate <=> Phosphoenolpyruvate + H2O (R00658, EC 4.2.1.11). Catalysed by enolase 1/2/3: HORIV_10900.
Step 6: Phosphoenolpyruvate => Oxaloacetate. Orthophosphate + Oxaloacetate <=> H2O + Phosphoenolpyruvate + CO2 (R00345, EC 4.1.1.31). Catalysed by phosphoenolpyruvate carboxylase: HORIV_28110.
Step 7: Oxaloacetate => (S)-Malate. (S)-Malate + NAD+ <=> Oxaloacetate + NADH + H+ (R00342, EC 1.1.1.37). Catalysed by malate dehydrogenase: mdh (HORIV_22350).
Step 8: (S)-Malate => L-Malyl-CoA. Reaction R01256. No gene is listed for this step.
Step 9: L-Malyl-CoA => Glyoxylate. Reaction R00473. No gene is listed for this step.
Step 10: Glyoxylate => Glycine. Reaction R00588. No gene is listed for this step.

[Serine biosynthesis, glycerate-3P => serine (module M00020, partly present)]
Step 1: 3-Phospho-D-glycerate => 3-Phosphonooxypyruvate. 3-Phospho-D-glycerate + NAD+ <=> 3-Phosphonooxypyruvate + NADH + H+ (R01513, EC 1.1.1.95). Catalysed by D-3-phosphoglycerate dehydrogenase / 2-oxoglutarate reductase: serA (HORIV_68500), HORIV_48380.
Step 2: 3-Phosphonooxypyruvate => O-Phospho-L-serine. Reaction R04173. No gene is listed for this step.
Step 3: O-Phospho-L-serine => L-Serine. O-Phospho-L-serine + H2O <=> L-Serine + Orthophosphate (R00582, EC 3.1.3.3). Catalysed by phosphoserine phosphatase: HORIV_24540.

[Formaldehyde assimilation, ribulose monophosphate pathway (module M00345, partly present)]
Step 1: D-Ribulose 5-phosphate + Formaldehyde => D-arabino-Hex-3-ulose 6-phosphate. Reaction R05338. No gene is listed for this step.
Step 2: D-arabino-Hex-3-ulose 6-phosphate => D-Fructose 6-phosphate. Reaction R05339. No gene is listed for this step.
Step 3: D-Fructose 6-phosphate => D-Fructose 1,6-bisphosphate. ATP + D-Fructose 6-phosphate <=> ADP + D-Fructose 1,6-bisphosphate (R00756, EC 2.7.1.11). Catalysed by ATP-dependent phosphofructokinase / diphosphate-dependent phosphofructokinase: pfp (HORIV_30300).
Step 4: D-Fructose 1,6-bisphosphate <=> D-Glyceraldehyde 3-phosphate. D-Fructose 1,6-bisphosphate <=> Glycerone phosphate + D-Glyceraldehyde 3-phosphate (R01068, EC 4.1.2.13). Catalysed by fructose-bisphosphate aldolase, class II: HORIV_05300; fructose-bisphosphate aldolase, class I: fbaB (HORIV_61920).

[Further reactions]
* Acetate <=> Acetyl phosphate. ATP + Acetate <=> ADP + Acetyl phosphate (R00315, EC 2.7.2.1). Catalysed by acetate kinase: HORIV_16640.
* Acetyl phosphate <=> Acetyl-CoA. Acetyl-CoA + Orthophosphate <=> CoA + Acetyl phosphate (R00230, EC 2.3.1.8). Catalysed by phosphate acetyltransferase: HORIV_16610.
* Acetate <=> Acetyl-CoA. ATP + Acetate + CoA <=> AMP + Diphosphate + Acetyl-CoA (R00235, EC 6.2.1.1). Catalysed by acetyl-CoA synthetase: acsA (HORIV_54920), HORIV_43200.
* (2R)-3-Sulfolactate => 3-Sulfopyruvate. (2R)-3-Sulfolactate + NAD+ <=> 3-Sulfopyruvate + NADH + H+ (R07136, EC 1.1.1.37). Catalysed by malate dehydrogenase: mdh.
* L-Serine => 5,10-Methylenetetrahydromethanopterin. L-Serine + 5,6,7,8-Tetrahydromethanopterin <=> 5,10-Methylenetetrahydromethanopterin + Glycine + H2O (R09099, EC 2.1.2.1). Catalysed by glycine hydroxymethyltransferase: glyA2.
* 2-Phospho-D-glycerate <=> 3-Phospho-D-glycerate (R01518, EC 5.4.2.11). Catalysed by 2,3-bisphosphoglycerate-dependent phosphoglycerate mutase: HORIV_23020.
* Formate => CO2. Formate + NAD+ <=> H+ + CO2 + NADH (R00519, EC 1.17.1.9). Catalysed by formate dehydrogenase major subunit: HORIV_66410, HORIV_66420, HORIV_60970; formate dehydrogenase iron-sulfur subunit: HORIV_67700, HORIV_60960; formate dehydrogenase subunit delta: HORIV_67780; formate dehydrogenase subunit gamma: HORIV_67680, HORIV_60930, HORIV_60950; formate dehydrogenase beta subunit: HORIV_66470.
* Pyruvate => Phosphoenolpyruvate. ATP + Pyruvate + H2O <=> AMP + Phosphoenolpyruvate + Orthophosphate (R00199, EC 2.7.9.2). Catalysed by pyruvate, water dikinase: HORIV_32560.
* Formaldehyde => Formate. Formaldehyde + NAD+ + H2O <=> Formate + NADH + H+ (R00604, EC 1.2.1.46). Catalysed by glutathione-independent formaldehyde dehydrogenase: fdh (HORIV_66480).
* S-(Hydroxymethyl)glutathione => S-Formylglutathione. S-(Hydroxymethyl)glutathione + NAD+ <=> S-Formylglutathione + NADH + H+ (R06983, EC 1.1.1.284). Catalysed by S-(hydroxymethyl)glutathione dehydrogenase / alcohol dehydrogenase: HORIV_51260, HORIV_51270.
* S-Formylglutathione => Formate. S-Formylglutathione + H2O <=> Formate + Glutathione (R00527, EC 3.1.2.12). Catalysed by S-formylglutathione hydrolase: HORIV_51250.

[Compounds on the reference map, across all species]
CO2; Pyruvate; Acetyl-CoA; Acetate; Oxaloacetate; Glycine; Glyoxylate; Formate; L-Serine; Formaldehyde; Phosphoenolpyruvate; L-Tyrosine; D-Fructose 6-phosphate; Tetrahydrofolate; Glycerone phosphate; D-Glyceraldehyde 3-phosphate; Methanol; 5,10-Methylenetetrahydrofolate; (S)-Malate; Hydroxypyruvate; Glycerone; 3-Phospho-D-glycerate; D-Ribulose 5-phosphate; Methylamine; Acetyl phosphate; D-Xylulose 5-phosphate; CO; D-Glycerate; 2-Oxoadipate; D-Fructose 1,6-bisphosphate; Tyramine; Dimethylamine; Trimethylamine; Sulfoacetaldehyde; 2-Phospho-D-glycerate; Methanofuran; Coenzyme F420; Formylmethanofuran; O-Phospho-L-serine; S-Formylglutathione; N-Methyl-L-glutamate; Reduced coenzyme F420; Trimethylamine N-oxide; 5,6,7,8-Tetrahydromethanopterin; 5-Formyl-5,6,7,8-tetrahydromethanopterin; Methane; 3-Phosphonooxypyruvate; Coenzyme M; 2-(Methylthio)ethanesulfonate; 5,10-Methenyltetrahydromethanopterin; L-Malyl-CoA; 5,10-Methylenetetrahydromethanopterin; 5-Methyl-5,6,7,8-tetrahydromethanopterin; Coenzyme B; 5-Amino-6-(1-D-ribitylamino)uracil; Coenzyme M 7-mercaptoheptanoylthreonine-phosphate heterodisulfide; 3-Sulfopyruvate; D-arabino-Hex-3-ulose 6-phosphate; (2R)-O-Phospho-3-sulfolactate; (2R)-3-Sulfolactate; S-(Hydroxymethyl)glutathione; (R)-(Homo)2-citrate; 2-Oxopimelate; 2-Oxosuberate; 7-Oxoheptanoic acid; 7-Mercaptoheptanoic acid; 7-Mercaptoheptanoylthreonine; (-)-threo-Iso(homo)2-citrate; (R)-(Homo)3-citrate; (-)-threo-Iso(homo)3-citrate; 5-Methyl-H4SPT; Tetrahydrosarcinapterin; Coenzyme F420-3; Coenzyme F420-1; Coenzyme F420-0; 7,8-Didemethyl-8-hydroxy-5-deazariboflavin; (2S)-Lactyl-2-diphospho-5'-guanosine; (2S)-2-Phospholactate; cis-(Homo)2-aconitate; cis-(Homo)3-aconitate; gamma-Glutamyltyramine; (5-Formylfuran-3-yl)methyl phosphate; [5-(Aminomethyl)furan-3-yl]methyl phosphate; [5-(Aminomethyl)furan-3-yl]methyl diphosphate; (4-{4-[2-(gamma-L-Glutamylamino)ethyl]phenoxymethyl}furan-2-yl)methanamine; 5-Amino-5-(4-hydroxybenzyl)-6-(D-ribitylimino)-5,6-dihydrouracil; Dehydro coenzyme F420-0; Enolpyruvoyl-2-diphospho-5'-guanosine

[Related pathways]
* Glycolysis / Gluconeogenesis; Pentose phosphate pathway; Glycine, serine and threonine metabolism; Lysine biosynthesis; Glyoxylate and dicarboxylate metabolism; Other carbon fixation pathways; Riboflavin metabolism; Folate biosynthesis; Nitrogen metabolism; Sulfur metabolism
